Isopentenyl diphosphate biosynthesis via DXP pathway in Pseudochelatococcus contaminans

Class: Isoprenoid biosynthesis. Proteins placed by automatic annotation (unreviewed entries).

Sub-pathway: isopentenyl diphosphate from 1-deoxy-D-xylulose 5-phosphate
Step 1 of 6: 1-deoxy-D-xylulose-5-phosphate reductoisomerase (EC 1.1.1.267). Genes: dxr (FHS81_001995, A0A7W5Z4F0)
  2-C-methyl-D-erythritol 4-phosphate + NADP(+) = 1-deoxy-D-xylulose 5-phosphate + NADPH + H(+) [RHEA:13717]
Step 3 of 6: 4-(cytidine 5'-diphospho)-2-C-methyl-D-erythritol kinase (EC 2.7.1.148). Genes: ispE (FHS81_002252, A0A7W6EHH1)
  4-CDP-2-C-methyl-D-erythritol + ATP = 4-CDP-2-C-methyl-D-erythritol 2-phosphate + ADP + H(+) [RHEA:18437]
Step 4 of 6: 2-C-methyl-D-erythritol 2,4-cyclodiphosphate synthase (EC 4.6.1.12); 2-C-methyl-D-erythritol 4-phosphate cytidylyltransferase (EC 2.7.7.60). Genes: ispDF (FHS81_001503, A0A7W6EGG3)
  4-CDP-2-C-methyl-D-erythritol 2-phosphate = 2-C-methyl-D-erythritol 2,4-cyclic diphosphate + CMP [RHEA:23864]
  2-C-methyl-D-erythritol 4-phosphate + CTP + H(+) = 4-CDP-2-C-methyl-D-erythritol + diphosphate [RHEA:13429]
Step 5 of 6: (E)-4-hydroxy-3-methylbut-2-enyl-diphosphate synthase (flavodoxin) (EC 1.17.7.3). Genes: ispG (FHS81_001317, A0A7W5Z369)
  (2E)-4-hydroxy-3-methylbut-2-enyl diphosphate + oxidized [flavodoxin] + H2O + 2 H(+) = 2-C-methyl-D-erythritol 2,4-cyclic diphosphate + reduced [flavodoxin] [RHEA:43604]
Step 6 of 6: 4-hydroxy-3-methylbut-2-enyl diphosphate reductase (EC 1.17.7.4). Genes: ispH (FHS81_000343, A0A7W5Z1K5)
  dimethylallyl diphosphate + 2 oxidized [2Fe-2S]-[ferredoxin] + H2O = (2E)-4-hydroxy-3-methylbut-2-enyl diphosphate + 2 reduced [2Fe-2S]-[ferredoxin] + 2 H(+) [RHEA:24825]
  isopentenyl diphosphate + 2 oxidized [2Fe-2S]-[ferredoxin] + H2O = (2E)-4-hydroxy-3-methylbut-2-enyl diphosphate + 2 reduced [2Fe-2S]-[ferredoxin] + 2 H(+) [RHEA:24488]
